Organism: Mus musculus (translated from human by orthology)
Evidence: text mining, prediction, high-throughput screens or automatic expansion of pathway diagrams; not curated as such by hand

Text-mined or predicted regulation:
- Atf6 (Cyclic AMP-dependent transcription factor ATF-6 alpha) induces transcription of [this gene product] [ExTRI; PMID 21711675]
- [this gene product] induces transcription of [this gene product] [ExTRI; PMID 17296613]
- Creb3l3 (Cyclic AMP-responsive element-binding protein 3-like protein 3) induces transcription of [this gene product] [ExTRI; PMID 23279168]
- Transcription factors without a cited paper, each regulates transcription of [this gene product]: Ctcf, Spi1, Znf263 [PAZAR, DoRothEA confidence D]; Ebf1, Sp2 [ENCODE-proximal]

Target: Creb3
Identifier: E0CYW8